Organism: Populus alba x Populus glandulosa

Ligands in cell-cell communication lists:
1. Pag.B12G001249.1.v3.1: listed by PlantPhoneDB; from orthologs

Receptor: Pag.B06G001464.1.v3.1